# Protein modification > phosphorylation > protein aspartate phosphatase superfamily > FCP phosphatase families > subcluster H/CPL3-4 phosphatase

Organism: Elaeis guineensis
Source: MapMan bin assignment (PLAZA 5.0)

Genes assigned to this bin (2):
- p5.00_sc00057_p0062
- p5.00_sc00087_p0004

Identifier: 18.4.26.1.6
Parent bin: Protein modification > phosphorylation > protein aspartate phosphatase superfamily > FCP phosphatase families
